Pathway: Nonribosomal peptide structures - Paracoccus alcaliphilus
KEGG pathway palp01054
Organism: Paracoccus alcaliphilus (Prokaryotes > Bacteria > Alphaproteobacteria > Paracoccus)
The steps and any description are KEGG's general ones. This genome's genes are matched to them by orthology.
Class: Metabolism > Metabolism of terpenoids and polyketides

[Genes]
- JHW40_23595: aspartate/glutamate racemase family protein [K01779; EC 5.1.1.13]

[Compounds on the reference map, across all species]
L-Serine; Viomycin; Bleomycin B2; Microcystin LR; Gramicidin S; Pristinamycin IA; Mycosubtilin; Tyrocidine; Fengycin; Surfactin; Lichenysin D; Iturin A; Bacillomycin D; Syringomycin; Bacitracin A; Aminomalonyl-[acp]; Colibactin
